Phosphatidylinositol signaling pathway in Bicyclus anynana

Class: Signal transduction. Proteins placed by automatic annotation (unreviewed entries).

Other members. Genes: LOC112045862 (A0A6J1MYH0)
